MapMan bin: Protein modification > lipidation > Cys-linked prenylation > farnesylcysteine recycling
Species: Glycine max
Database: MapMan bin assignment (MapMan store resource 533)
Identifier: 18.3.2.2
Parent bin: Protein modification > lipidation > Cys-linked prenylation
Child terms with annotated genes: Protein modification > lipidation > Cys-linked prenylation > farnesylcysteine recycling > farnesyl-L-cysteine lyase (FLCY) (1); Protein modification > lipidation > Cys-linked prenylation > farnesylcysteine recycling > farnesol dehydrogenase (FLDH) (1); Protein modification > lipidation > Cys-linked prenylation > farnesylcysteine recycling > farnesol kinase (FOLK) (1)

Protein modification > lipidation > Cys-linked prenylation > farnesylcysteine recycling > farnesyl-L-cysteine lyase (FLCY) (1):
- LOC100814383 (F-box protein At5g39450)

Protein modification > lipidation > Cys-linked prenylation > farnesylcysteine recycling > farnesol dehydrogenase (FLDH) (1):
LOC100792747

Protein modification > lipidation > Cys-linked prenylation > farnesylcysteine recycling > farnesol kinase (FOLK) (1):
LOC100793696
